Terpenoid backbone biosynthesis in unclassified Ruminococcaceae (metagenomic species pangenome msp_1002)
Subsystem of Gut microbiome atlas model msp_1002, a genome-scale metabolic model of unclassified Ruminococcaceae (metagenomic species pangenome msp_1002). It holds 16 reactions.
The model file names no subsystems; reactions are grouped by the subsystem or pathway that their identifiers have in BiGG, VMH, KEGG or MetaCyc, so a group may be only a fragment of its pathway.

reaction | equation | compartment | EC | gene rule | PMID
(R)-Mevalonate:NAD+ oxidoreductase (CoA-acetylating) | 2 NAD + CoA + Mevalonic acid ⇌ 2 NADH + 2 H+ + HMG-CoA | cytosol | 1.1.1.88 | - | -
ATP:(R)-5-phosphomevalonate phosphotransferase | ATP + 5-phosphomevalonate ⇌ ADP + 5-diphosphomevalonate | cytosol | 2.7.4.2 | - | -
ATP:(R)-5-diphosphomevalonate carboxy-lyase (dehydrating) | ATP + 5-diphosphomevalonate → ADP + Phosphate + CO2 + Isopentenyldiphosphate | cytosol | 4.1.1.33 | - | -
Isopentenyl-diphosphate delta3-delta2-isomerase | Isopentenyldiphosphate ⇌ DMAPP | cytosol | 5.3.3.2 | - | -
Dimethylallyl-diphosphate:isopentenyl-diphosphate | Isopentenyldiphosphate + DMAPP → PPi + Geranyldiphosphate | cytosol | 2.5.1.1, 2.5.1.10, 2.5.1.29 | - | -
Geranyl-diphosphate:isopentenyl-diphosphate geranyltrans-transferase | Isopentenyldiphosphate + Geranyldiphosphate → PPi + Farnesyldiphosphate | cytosol | 2.5.1.1, 2.5.1.10, 2.5.1.29 | - | -
trans,trans-Farnesyl-diphosphate:isopentenyl-diphosphate | Isopentenyldiphosphate + Farnesyldiphosphate → PPi + Geranylgeranyl diphosphate | cytosol | 2.5.1.29 | - | -
Hexaprenyl-pyrophosphate-synthase | 3 Isopentenyldiphosphate + Farnesyldiphosphate → 3 PPi + all-trans-Hexaprenyl diphosphate | cytosol | 2.5.1.83 | - | -
di-trans,poly-cis-Decaprenyl-diphosphate:isopentenyl-diphosphate | 7 Isopentenyldiphosphate + trans,trans,cis-Geranylgeranyl diphosphate → 7 PPi + Bactoprenyl diphosphate | cytosol | 2.5.1.31 | - | -
CTP: 2-C-Methyl-D-erythritol 4-phosphate cytidylyltransferase | CTP + 2-C-methyl-D-erythritol4-phosphate ⇌ PPi + 4--cytidine5-diphospho-2-C-methyl-D-erythritol | cytosol | 2.7.7.60 | - | -
ATP: 4-(Cytidine 5'-diphospho)-2-C-methyl-D-erythritol | ATP + 4--cytidine5-diphospho-2-C-methyl-D-erythritol ⇌ ADP + 2-phospho-4--cytidine5-diphospho-2-C-methyl-D-erythritol | cytosol | 2.7.1.148 | - | -
2-Phospho-4-(cytidine 5'-diphospho)-2-C-methyl-D-erythritol | CMP + 2-C-methyl-D-erythritol2-4-cyclodiphosphate → 2-phospho-4--cytidine5-diphospho-2-C-methyl-D-erythritol | cytosol | 4.6.1.12 | - | -
1-Deoxy-D-xylulose-5-phosphate isomeroreductase | NADP + 2-C-methyl-D-erythritol4-phosphate ⇌ NADPH + H+ + 1-deoxy-D-xylulose5-phosphate | cytosol | 1.1.1.267 | - | -
(E)-4-hydroxy-3-methylbut-2-en-1-yl-diphosphate:oxidized ferredoxinoxidoreductase (hydrating) | 2-C-methyl-D-erythritol2-4-cyclodiphosphate + 2 Reducedferredoxin ⇌ H2O + 1-Hydroxy-2-methyl-2-butenyl 4-diphosphate + 2 Oxidizedferredoxin | cytosol | 1.17.7.1 | - | -
isopentenyl-diphosphate:NAD(P)+ oxidoreductase | NADPH + H+ + 1-Hydroxy-2-methyl-2-butenyl 4-diphosphate → H2O + NADP + Isopentenyldiphosphate | cytosol | 1.17.1.2 | - | -
1-hydroxy-2-methyl-2-(E)-butenyl 4-diphosphate reductase (dmpp) | NADH + H+ + 1-Hydroxy-2-methyl-2-butenyl 4-diphosphate → H2O + NAD + DMAPP | cytosol | 1.17.1.2 | - | -